Organism: Streptomyces caeruleatus. Proteins placed by automatic annotation (unreviewed entries).

Sub-pathway: 2,5-dioxopentanoate from D-glucarate
Step 2 of 2: 5-dehydro-4-deoxyglucarate dehydratase (EC 4.2.1.41). Genes: AQJ67_08695 (A0A101U748), AQJ67_15210 (A0A117RQG8), AQJ67_40685 (A0A124I676)
  5-dehydro-4-deoxy-D-glucarate + H(+) = 2,5-dioxopentanoate + CO2 + H2O [RHEA:24608]

Pathway: D-glucarate degradation (carbohydrate acid metabolism) in Streptomyces caeruleatus.
